# Lipid metabolism > lipid degradation > sphingolipid degradation > sphingosine-1-phosphate lyase

Organism: Zoysia japonica ssp. nagirizaki
Source: MapMan bin assignment (PLAZA 5.0)

Genes assigned to this bin (1):
- Zjn_sc00043.1.g01380.1.sm.mkhc

Identifier: 5.7.5.4
Parent bin: Lipid metabolism > lipid degradation > sphingolipid degradation
